Pathway: Cobalamin transport and metabolism - Fervidobacterium nodosum
KEGG pathway fno04980
Organism: Fervidobacterium nodosum (Prokaryotes > Bacteria > Thermotogota > Fervidobacterium)
Genes are placed on KEGG's reference pathway by orthology. The organism may not use every step.
Class: Organismal Systems > Digestive system

Interactions and regulation (reference wiring, genes placed by orthology):
Key: -> activation, -| inhibition, => induced expression, =| repressed expression, --- binding, -+- dissociation, ..> indirect effect, -/- lost interaction, ... state change.
Fnod_0130 [MMAB] -> Cob(II)alamin (binding/association)
Cobamide coenzyme --- Fnod_1321 [MMAA]

Genes:
Fnod_0130: ATP--cobalamin adenosyltransferase [K00798; EC 2.5.1.17]
Fnod_1321: LAO/AO transport system ATPase [K07588; EC 3.6.5.-]
Fnod_0772: homocysteine S-methyltransferase [K00548; EC 2.1.1.13]
